Organism: Aegilops tauschii
Source: MapMan bin assignment (PLAZA 5.0)

Genes assigned to this bin (2):
- AET1Gv20279800
- AET3Gv20207900

MapMan bin: Cytoskeleton organisation > microfilament network > actin-membrane compartment interaction > NET-type actin-membrane nexus protein families > actin-binding protein (NET4)
Identifier: 20.2.5.1.4
Parent bin: Cytoskeleton organisation > microfilament network > actin-membrane compartment interaction > NET-type actin-membrane nexus protein families
